Organism: Arachis duranensis
Source: PlantRegMap
Method: promoter motif matches that lie in conserved elements or pass the FunTFBS conservation filter

Targets with a functional binding site (FunTFBS) (4):
Aradu.UQA95, Aradu.B9XZH, Aradu.VR2PL, Aradu.2Z8XP

Targets with a motif in a conserved element (34):
Aradu.AI6BS, Aradu.F688H, Aradu.119MD, Aradu.N3IKS, Aradu.AKP9L, Aradu.6EN8W, Aradu.HLB2V, Aradu.0KI78, Aradu.86C6D, Aradu.3VW4U, Aradu.KFE1T, Aradu.0GC35, Aradu.K3NKF, Aradu.VL4UR, Aradu.A0SRT, Aradu.5W8QP, Aradu.H7Q6X, Aradu.89MCQ, Aradu.59AEA, Aradu.FK3G3, Aradu.22T86, Aradu.Q2NGG, Aradu.WF5M4, Aradu.MUX41, Aradu.6PZ3X,
Aradu.38MLK, Aradu.DMV7S, Aradu.HDV4R, Aradu.RJ7I9, Aradu.B3V05, Aradu.A6UKY, Aradu.K0FM3, Aradu.3T4GH, Aradu.XH3ZX

Regulon: Aradu.33SB5 targets
